Organism: Sphingomonas naasensis. Proteins placed by automatic annotation (unreviewed entries).

Sub-pathway: L-glutamate and succinate from L-arginine
Step 2 of 5: N-succinylarginine dihydrolase (EC 3.5.3.23). Genes: astB (E5A74_00570, A0A4S1WU50)
  N(2)-succinyl-L-arginine + 2 H2O + 2 H(+) = N(2)-succinyl-L-ornithine + 2 NH4(+) + CO2 [RHEA:19533]

Pathway: L-arginine degradation via AST pathway (amino-acid degradation) in Sphingomonas naasensis.
